# Hoxd8
Organism: Rattus norvegicus (translated from human by orthology)
Identifier: A0A8I5ZP54

Regulation collected from pathway and interaction resources:
- E2f4 regulates transcription of Hoxd8 [HTRIdb; PMID 17531812]